glycine betaine biosynthesis III (plants)

Organism: Sorghum bicolor
Source: SorghumBicolorCyc table of 20230103 (computationally predicted pathway/genome database)

Steps:
1. choline + dioxygen + 2 reduced ferredoxin [iron-sulfur] cluster + 2 H+ => betaine aldehyde hydrate + H2O + 2 oxidized ferredoxin [iron-sulfur] cluster (EC 1.14.15.7; RXN1F-357)
   enzyme: choline monooxygenase, encoded by Sobic.010G248301
2. betaine aldehyde hydrate <=> betaine aldehyde + H2O (RXN-6268; spontaneous)
3. betaine aldehyde + NAD+ + H2O => 2 H+ + glycine betaine + NADH (EC 1.2.1.8; BADH-RXN)
   enzyme: betaine aldehyde dehydrogenase, encoded by Sobic.007G130800, Sobic.006G109500

Genes (3): Sobic.010G248301, Sobic.007G130800, Sobic.006G109500

Identifier: PWY1F-353
Synonyms: glycine betaine biosynthesis
Pathway class: Betaine Biosynthesis
Linked pathways: choline -> choline biosynthesis I
Evidence in the reference record: computational

Summary (from the reference record of this pathway):
General background Glycine betaine (N,N,N-trimethylglycine) is a very efficient osmolyte found in a wide range of bacteria and plants, where it is accumulated at high cytoplasmic concentrations in response to osmotic stress, to act as an osmoprotectant. In addition to its osmoprotectant activity, glycine betaine is also a potent protectant against mutagenic compounds [PMID 12730887, 15802867] and radiation-induced damage [PMID 12841603]. Glycine betaine can either be taken up directly from the environment, or synthesized. A common biosynthesis pathway for glycine betaine is from choline, utilizing a two-step pathway with betaine aldehyde as intermediate. This pathway is conserved in bacteria and plants, but shows divergence in the enzymes involved. Gram-negative bacteria, Gram-positive bacteria and higher plants all use a betaine aldehyde dehydrogenase (EC 1.2.1.8) to catalyze the conversion of betaine aldehyde to glycine betaine. The choline-to-betaine aldehyde reaction, however, is divergent: Gram-negative bacteria such as E. coli, Pseudomonas aeruginosa, and Synorhizobium meliloti utilize a choline dehydrogenase (EC 1.1.99.1) (see glycine betaine biosynthesis I (Gram-negative bacteria)), Gram-positive bacteria, such as Bacillus subtilis, use an alcohol dehydrogenase (EC 1.1.1.1) (see glycine betaine biosynthesis II (Gram-positive bacteria)), while high plants use a choline monooxygenase (EC 1.14.15.7) (this pathway). Certain Gram-positive bacteria, such as Arthrobacter pascens and Arthrobacter globiformis, as well as the fungus Cylindrocarpon didymun, use yet another enzyme to catalyze this conversion: they use a soluble choline oxidase that catalyzes both steps (see choline degradation II). There exists at least one more variation for the synthesis of glycine betaine, which is found in several halotolerant bacteria. The pathway was found in Halorhodospira halochloris (previously known as Ectothiorhodospira halochloris) and several other organisms, which synthesize glycine betaine from glycine through a series of methylation reactions [PMID 10896953] (see glycine betaine biosynthesis IV (from glycine)). However, since methylation reactions are among the most energy-consuming processes in nature (the regeneration of one active methyl group of S-adenosylmethionine costs the cell 12 ATP equivalents), it is not surprising that this pathway is less common. About this pathway Glycine betain biosynthesis in plants differs from that in bacteria and animal. Plants convert choline to betaine aldehyde by the activity of choline monooxygenase, a Rieske type iron-sulfur-containing enzyme, whereas bacteria and animals catalyze this reaction utilizing either choline dehydrogenase or choline oxidase. The two enzymes of this pathway have been characterized in plants including spinach and sugar beet. Arabidopsis is generally considered a non-glycine betaine accumulating plant [PMID 12192001], yet data suggests the endogenous glycine betaine level can be induced by cold acclimation and water stress [PMID 11378169].
